Lipoprotein biosynthesis (diacylglyceryl transfer) in Leifsonia naganoensis

Class: Protein modification. Proteins placed by automatic annotation (unreviewed entries).

Member: phosphatidylglycerol--prolipoprotein diacylglyceryl transferase (EC 2.5.1.145). Genes: lgt (HNR14_003509, A0A853DSM9)
  L-cysteinyl-[prolipoprotein] + a 1,2-diacyl-sn-glycero-3-phospho-(1'-sn-glycerol) = an S-1,2-diacyl-sn-glyceryl-L-cysteinyl-[prolipoprotein] + sn-glycerol 1-phosphate + H(+) [RHEA:56712]
